One subsystem of pAo_draft (panAsp-GEM), a genome-scale metabolic model of Aspergillus oryzae: 15 reactions and 25 genes.

1. Phosphoglucomutase, EC 5.4.2.2
   alpha-D-glucose 6-phosphate <-> alpha-D-glucose 1-phosphate  (cytoplasm)
   Genes: AO090001000101;AO090001000100 or AO090003000746 or AO090011000487

2. UDP glucose pyrophosphorylase, EC 2.7.7.9
   alpha-D-glucose 1-phosphate + UTP <-> diphosphate + UDP-glucose  (cytoplasm)
   Genes: AO090038000558

3. UDP-glucose 4-epimerase, EC 5.1.3.2
   UDP-D-galactose <-> UDP-glucose  (cytoplasm)
   Genes: cluster_10637 or AO090010000463 or AO090003001495;AO090003001494 or AO090005001490

4. UTP-galactose-1-phosphate uridylyltransferase, EC 2.7.7.12
   alpha-D-galactose 1-phosphate + UDP-glucose <-> alpha-D-glucose 1-phosphate + UDP-D-galactose  (cytoplasm)
   Genes: AO090026000490

5. UTP-galactose-1-phosphate uridylyltransferase, EC 2.7.7.10
   alpha-D-galactose 1-phosphate + UTP <-> diphosphate + UDP-D-galactose  (cytoplasm)
   Genes: AO090026000490

6. Alpha-galactosidase, EC 3.2.1.22
   H2O + melibiose -> D-galactose + alpha-D-glucose  (cytoplasm)
   Genes: AO090011000063;AO090011000064 or AO090010000684

7. Aldehyde reductase, EC 1.1.1.21
   D-galactose + NADPH <-> galactitol + NADP(+)  (cytoplasm)
   Genes: AO090023000264 or AO090012000869 or AO090023000394 or AO090020000625;AO090020000623;AO090020000624;AO090026000643

8. Galactokinase, EC 2.7.1.6
   ATP + D-galactose -> ADP + alpha-D-galactose 1-phosphate  (cytoplasm)
   Genes: AO090003000570

9. Galactose oxidase, EC 1.1.3.9
   D-galactose + oxygen -> D-galactonate + hydrogen peroxide  (cytoplasm)
   Genes: AO090011000020 or AO090308000021

10. Beta-fructofuranosidase, EC 3.2.1.26
   H2O + sucrose -> D-fructose + alpha-D-glucose  (extracellular)
   Genes: AO090701000400;AO090701000399

11. Beta-fructofuranosidase, EC 3.2.1.26
   H2O + raffinose -> D-fructose + melibiose  (extracellular)
   Genes: AO090701000400;AO090701000399

12. Alpha-galactosidase, EC 3.2.1.22
   H2O + melibiose -> D-galactose + alpha-D-glucose  (extracellular)
   Genes: AO090023000151 or AO090003001305 or AO090005000217

13. Tagatose kinase, EC 2.7.1.101
   ATP + tagatose <-> ADP + tagatose 6-phosphate  (cytoplasm)

14. Phosphofructokinase, EC 2.7.1.11
   ATP + tagatose 6-phosphate <-> ADP + D-tagatofuranose 1,6-bisphosphate  (cytoplasm)
   Genes: AO090003001390;AO090010000444

15. Tagatose-bisphosphate aldolase, EC 4.1.2.40
   D-tagatofuranose 1,6-bisphosphate <-> D-glyceraldehyde 3-phosphate + glycerone phosphate  (cytoplasm)
   Genes: AO090001000119;AO090001000121;AO090001000120;AO090701000462;AO090009000065 or AO090009000324

Genes: AO090023000264, AO090012000869, AO090023000394, AO090020000625;AO090020000623;AO090020000624;AO090026000643, AO090003000570, AO090026000490, cluster_10637, AO090010000463, AO090003001495;AO090003001494, AO090005001490, AO090038000558, AO090001000101;AO090001000100, AO090003000746, AO090011000487, AO090011000063;AO090011000064, AO090010000684, AO090023000151, AO090003001305, AO090005000217, AO090701000400;AO090701000399, AO090011000020, AO090308000021, AO090001000119;AO090001000121;AO090001000120;AO090701000462;AO090009000065, AO090009000324, AO090003001390;AO090010000444

Subsystem: Galactose/Galactitol metabolism